A KEGG organism pathway
Organism: Pedobacter roseus (Prokaryotes > Bacteria > Bacteroidota > Pedobacter)
Genes are placed on KEGG's reference pathway by orthology. The organism may not use every step.

## Reactions
- 3-Oxo-OPC8-CoA => OPC6-CoA. OPC6-CoA + Acetyl-CoA <=> CoA + 3-Oxo-OPC8-CoA (R07891, EC 2.3.1.16). Catalysed by acetyl-CoA acyltransferase: H9L23_18850.
- 3-Oxo-OPC6-CoA => OPC4-CoA. OPC4-CoA + Acetyl-CoA <=> CoA + 3-Oxo-OPC6-CoA (R07895, EC 2.3.1.16). Catalysed by acetyl-CoA acyltransferase: H9L23_18850.
- 3-Oxo-OPC4-CoA => (+)-7-Isojasmonic acid CoA. (+)-7-Isojasmonic acid CoA + Acetyl-CoA <=> CoA + 3-Oxo-OPC4-CoA (R07899, EC 2.3.1.16). Catalysed by acetyl-CoA acyltransferase: H9L23_18850.

The pathway described above: alpha-Linolenic acid metabolism - Pedobacter roseus
KEGG pathway proe00592
Class: Metabolism > Lipid metabolism
